Pyrimidine metabolism - Antarcticirhabdus aurantiaca
KEGG pathway jav00240
Organism: Antarcticirhabdus aurantiaca (Prokaryotes > Bacteria > Alphaproteobacteria > Antarcticirhabdus)
Derived from the reference map by orthology, which does not show that the pathway is active here.
Class: Metabolism > Nucleotide metabolism

Pyrimidine degradation, uracil => beta-alanine, thymine => 3-aminoisobutanoate (module M00046, complete in this genome)
Step 1: Uracil <=> 5,6-Dihydrouracil. 5,6-Dihydrouracil + NAD+ <=> Uracil + NADH + H+ (R00977, EC 1.3.1.1). Catalysed by dihydropyrimidine dehydrogenase (NAD+) subunit PreT: OXU80_08795; dihydropyrimidine dehydrogenase (NAD+) subunit PreA: preA (OXU80_08800).
Step 2: 5,6-Dihydrouracil <=> 3-Ureidopropionate. 5,6-Dihydrouracil + H2O <=> 3-Ureidopropionate (R02269, EC 3.5.2.2). Catalysed by dihydropyrimidinase: hydA (OXU80_08825), hydA (OXU80_26485).
Step 3: 3-Ureidopropionate => beta-Alanine. 3-Ureidopropionate + H2O <=> beta-Alanine + CO2 + Ammonia (R00905, EC 3.5.1.6). Catalysed by beta-ureidopropionase / N-carbamoyl-L-amino-acid hydrolase: OXU80_08820.
Step 4: New starting compound: Thymine <=> (R)-5,6-Dihydrothymine. (R)-5,6-Dihydrothymine + NAD+ <=> Thymine + NADH + H+ (R11026, EC 1.3.1.1). Catalysed by dihydropyrimidine dehydrogenase (NAD+) subunit PreT: OXU80_08795; dihydropyrimidine dehydrogenase (NAD+) subunit PreA: preA.
Step 5: (R)-5,6-Dihydrothymine <=> (R)-3-Ureidoisobutyrate. (R)-5,6-Dihydrothymine + H2O <=> (R)-3-Ureidoisobutyrate (R03055, EC 3.5.2.2). Catalysed by dihydropyrimidinase: hydA.
Step 6: (R)-3-Ureidoisobutyrate => (R)-3-Amino-2-methylpropanoate. (R)-3-Ureidoisobutyrate + H2O <=> (R)-3-Amino-2-methylpropanoate + CO2 + Ammonia (R04666, EC 3.5.1.6). Catalysed by beta-ureidopropionase / N-carbamoyl-L-amino-acid hydrolase: OXU80_08820.

Pyrimidine ribonucleotide biosynthesis, UMP => UDP/UTP,CDP/CTP (module M00052, complete in this genome)
Step 1: UMP <=> UDP. ATP + UMP <=> ADP + UDP (R00158, EC 2.7.4.22). Catalysed by uridylate kinase: pyrH (OXU80_11990).
Step 2: UDP <=> UTP. ATP + UDP <=> ADP + UTP (R00156, EC 2.7.4.6). Catalysed by nucleoside-diphosphate kinase: ndk (OXU80_09735).
Step 3: UTP => CTP. ATP + UTP + Ammonia <=> ADP + Orthophosphate + CTP (R00571, EC 6.3.4.2). Catalysed by CTP synthase: OXU80_12100. Alternatively: ATP + UTP + L-Glutamine + H2O <=> ADP + Orthophosphate + CTP + L-Glutamate (R00573, EC 6.3.4.2). Catalysed by CTP synthase: OXU80_12100.
Step 4: CTP <=> CDP. ATP + CDP <=> ADP + CTP (R00570, EC 2.7.4.6). Catalysed by nucleoside-diphosphate kinase: ndk.

De novo pyrimidine biosynthesis, glutamine (+ PRPP) => UMP (module M00051, partly present)
Step 1: L-Glutamine => Carbamoyl phosphate. 2 ATP + L-Glutamine + HCO3- + H2O <=> 2 ADP + Orthophosphate + L-Glutamate + Carbamoyl phosphate (R00575, EC 6.3.5.5). Catalysed by carbamoyl-phosphate synthase large subunit: carB (OXU80_15090); carbamoyl-phosphate synthase small subunit: carA (OXU80_15080).
Step 2: Carbamoyl phosphate => N-Carbamoyl-L-aspartate. Carbamoyl phosphate + L-Aspartate <=> Orthophosphate + N-Carbamoyl-L-aspartate (R01397, EC 2.1.3.2). Catalysed by aspartate carbamoyltransferase catalytic subunit: OXU80_12995.
Step 3: N-Carbamoyl-L-aspartate <=> (S)-Dihydroorotate. (S)-Dihydroorotate + H2O <=> N-Carbamoyl-L-aspartate (R01993, EC 3.5.2.3). Catalysed by dihydroorotase: OXU80_13000, pyrC (OXU80_19945).
Step 4: (S)-Dihydroorotate <=> Orotate. (S)-Dihydroorotate + Quinone <=> Orotate + Hydroquinone (R01868, EC 1.3.5.2). Catalysed by dihydroorotate dehydrogenase: OXU80_09315.
Step 5: Orotate + 5-Phospho-alpha-D-ribose 1-diphosphate <=> Orotidine 5'-phosphate. Orotidine 5'-phosphate + Diphosphate <=> Orotate + 5-Phospho-alpha-D-ribose 1-diphosphate (R01870, EC 2.4.2.10). Catalysed by orotate phosphoribosyltransferase: OXU80_27575.
Step 6: Orotidine 5'-phosphate => UMP. Orotidine 5'-phosphate <=> UMP + CO2 (R00965, EC 4.1.1.23). Catalysed by orotidine-5'-phosphate decarboxylase: pyrF (OXU80_27640).

Pyrimidine deoxyribonucleotide biosynthesis, UDP => dTTP (module M00938, partly present)
Step 1: UDP => dUDP. dUDP + Thioredoxin disulfide + H2O <=> Thioredoxin + UDP (R02018, EC 1.17.4.1). Catalysed by ribonucleoside-diphosphate reductase alpha chain: OXU80_13880.
Step 2: dUDP <=> dUTP. ATP + dUDP <=> ADP + dUTP (R02331, EC 2.7.4.6). Catalysed by nucleoside-diphosphate kinase: ndk.
Step 3: dUTP => dUMP. dUTP + H2O <=> dUMP + Diphosphate (R02100, EC 3.6.1.23). Catalysed by dUTP diphosphatase: dut (OXU80_23405).
Step 4: dUMP => dTMP. dUMP + 5,10-Methylenetetrahydrofolate <=> Dihydrofolate + dTMP (R02101, EC 2.1.1.45). Catalysed by thymidylate synthase: OXU80_16610, OXU80_27520.
Step 5: dTMP => dTDP. ATP + dTMP <=> ADP + dTDP (R02094, EC 2.7.4.9). Catalysed by dTMP kinase: tmk (OXU80_12245).
Step 6: dTDP <=> dTTP. ATP + dTDP <=> ADP + dTTP (R02093, EC 2.7.4.6). Catalysed by nucleoside-diphosphate kinase: ndk.

Deoxyribonucleotide biosynthesis, ADP/GDP/CDP/UDP => dATP/dGTP/dCTP/dUTP (module M00053, partly present)
Step 1: ADP => dADP. dADP + Thioredoxin disulfide + H2O <=> Thioredoxin + ADP (R02017, EC 1.17.4.1). Catalysed by ribonucleoside-diphosphate reductase alpha chain: OXU80_13880.
Step 2: dADP => dATP. ATP + dADP <=> ADP + dATP (R01137, EC 2.7.4.6). Catalysed by nucleoside-diphosphate kinase: ndk.
Step 3: New starting compound: GDP => dGDP. dGDP + Thioredoxin disulfide + H2O <=> GDP + Thioredoxin (R02019, EC 1.17.4.1). Catalysed by ribonucleoside-diphosphate reductase alpha chain: OXU80_13880.
Step 4: dGDP => dGTP. ATP + dGDP <=> ADP + dGTP (R01857, EC 2.7.4.6). Catalysed by nucleoside-diphosphate kinase: ndk.
Step 5: New starting compound: CDP => dCDP. dCDP + Thioredoxin disulfide + H2O <=> Thioredoxin + CDP (R02024, EC 1.17.4.1). Catalysed by ribonucleoside-diphosphate reductase alpha chain: OXU80_13880.
Step 6: dCDP <=> dCTP. ATP + dCDP <=> ADP + dCTP (R02326, EC 2.7.4.6). Catalysed by nucleoside-diphosphate kinase: ndk.
Step 7: New starting compound: UDP => dUDP. Reaction R02018 (OXU80_13880), as in step 1 of module M00938.
Step 8: dUDP <=> dUTP. Reaction R02331 (ndk), as in step 2 of module M00938.

Further reactions
- Uracil => UMP. UMP + Diphosphate <=> Uracil + 5-Phospho-alpha-D-ribose 1-diphosphate (R00966, EC 2.4.2.9). Catalysed by uracil phosphoribosyltransferase: upp (OXU80_07900).
- UMP => Uridine. UMP + H2O <=> Uridine + Orthophosphate (R00963, EC 3.1.3.5). Catalysed by 5'/3'-nucleotidase: surE (OXU80_13375); 5'-nucleotidase / UDP-sugar diphosphatase: OXU80_27800.
- Uracil <=> Pseudouridine 5'-phosphate. Uracil + D-Ribose 5-phosphate <=> Pseudouridine 5'-phosphate + H2O (R01055, EC 4.2.1.70). Catalysed by pseudouridylate synthase: OXU80_10950.
- dUMP => dUDP. ATP + dUMP <=> ADP + dUDP (R02098, EC 2.7.4.9). Catalysed by dTMP kinase: tmk.
- dUMP => Deoxyuridine. dUMP + H2O <=> Deoxyuridine + Orthophosphate (R02102, EC 3.1.3.5, 3.1.3.89). Catalysed by 5'/3'-nucleotidase: surE; 5'-nucleotidase: OXU80_17230; 5'-nucleotidase / UDP-sugar diphosphatase: OXU80_27800.
- Deoxyuridine <=> Uracil. Deoxyuridine + Orthophosphate <=> Uracil + 2-Deoxy-D-ribose 1-phosphate (R02484, EC 2.4.2.4). Catalysed by thymidine phosphorylase: deoA (OXU80_07090).
- dTMP => Thymidine. dTMP + H2O <=> Thymidine + Orthophosphate (R01569, EC 3.1.3.5, 3.1.3.89). Catalysed by 5'/3'-nucleotidase: surE; 5'-nucleotidase: OXU80_17230; 5'-nucleotidase / UDP-sugar diphosphatase: OXU80_27800.
- Thymidine <=> Thymine + 2-Deoxy-D-ribose 1-phosphate. Thymidine + Orthophosphate <=> Thymine + 2-Deoxy-D-ribose 1-phosphate (R01570, EC 2.4.2.4). Catalysed by thymidine phosphorylase: deoA.
- dTTP => dTMP. dTTP + H2O <=> dTMP + Diphosphate (R11323, EC 3.6.1.9). Catalysed by nucleoside triphosphate diphosphatase: mazG (OXU80_12210).
- UTP => UMP. UTP + H2O <=> UMP + Diphosphate (R00662, EC 3.6.1.9). Catalysed by nucleoside triphosphate diphosphatase: mazG.
- CTP => CMP. CTP + H2O <=> CMP + Diphosphate (R00515, EC 3.6.1.9). Catalysed by nucleoside triphosphate diphosphatase: mazG.
- Cytosine => Uracil. Cytosine + H2O <=> Uracil + Ammonia (R00974, EC 3.5.4.1). Catalysed by cytosine/creatinine deaminase: OXU80_21750.
- CMP => Cytidine. CMP + H2O <=> Cytidine + Orthophosphate (R00511, EC 3.1.3.5). Catalysed by 5'/3'-nucleotidase: surE; 5'-nucleotidase / UDP-sugar diphosphatase: OXU80_27800.
- CMP <=> CDP. ATP + CMP <=> ADP + CDP (R00512, EC 2.7.4.25). Catalysed by CMP/dCMP kinase: cmk (OXU80_05755).
- dCMP => Deoxycytidine. dCMP + H2O <=> Deoxycytidine + Orthophosphate (R01664, EC 3.1.3.5, 3.1.3.89). Catalysed by 5'/3'-nucleotidase: surE; 5'-nucleotidase: OXU80_17230; 5'-nucleotidase / UDP-sugar diphosphatase: OXU80_27800.
- dCMP <=> dCDP. ATP + dCMP <=> ADP + dCDP (R01665, EC 2.7.4.25). Catalysed by CMP/dCMP kinase: cmk.
- 2'-Deoxy-5-hydroxymethylcytidine-5'-diphosphate => 2'-Deoxy-5-hydroxymethylcytidine-5'-triphosphate. 2'-Deoxy-5-hydroxymethylcytidine-5'-diphosphate + ATP <=> 2'-Deoxy-5-hydroxymethylcytidine-5'-triphosphate + ADP (R00139, EC 2.7.4.6). Catalysed by nucleoside-diphosphate kinase: ndk.
- Deoxycytidine => Deoxyuridine. Deoxycytidine + H2O <=> Deoxyuridine + Ammonia (R02485, EC 3.5.4.5). Catalysed by cytidine deaminase: OXU80_07075.
- dCTP => dUTP. dCTP + H2O <=> dUTP + Ammonia (R02325, EC 3.5.4.13). Catalysed by dCTP deaminase: OXU80_19825.
- Cytidine => Uridine. Cytidine + H2O <=> Uridine + Ammonia (R01878, EC 3.5.4.5). Catalysed by cytidine deaminase: OXU80_07075.
- 5-Methylcytosine => Thymine. 5-Methylcytosine + H2O <=> Thymine + Ammonia (R01411, EC 3.5.4.1). Catalysed by cytosine/creatinine deaminase: OXU80_21750.
- 2',3'-Cyclic UMP => 3'-UMP. 2',3'-Cyclic UMP + H2O <=> 3'-UMP (R03538, EC 3.1.4.16). Catalysed by 2',3'-cyclic-nucleotide 2'-phosphodiesterase / 3'-nucleotidase: OXU80_13800; 2',3'-cyclic-nucleotide 2'-phosphodiesterase: OXU80_19800.
- 3'-UMP => Uridine. 3'-UMP + H2O <=> Uridine + Orthophosphate (R01877, EC 3.1.3.6). Catalysed by 2',3'-cyclic-nucleotide 2'-phosphodiesterase / 3'-nucleotidase: OXU80_13800; 5'/3'-nucleotidase: surE.
- 2',3'-Cyclic CMP => 3'-CMP. 2',3'-Cyclic CMP + H2O <=> 3'-CMP (R03929, EC 3.1.4.16). Catalysed by 2',3'-cyclic-nucleotide 2'-phosphodiesterase / 3'-nucleotidase: OXU80_13800; 2',3'-cyclic-nucleotide 2'-phosphodiesterase: OXU80_19800.
- 3'-CMP => Cytidine. 3'-CMP + H2O <=> Cytidine + Orthophosphate (R02370, EC 3.1.3.6). Catalysed by 2',3'-cyclic-nucleotide 2'-phosphodiesterase / 3'-nucleotidase: OXU80_13800; 5'/3'-nucleotidase: surE.

Modules complete in this genome
- Pyrimidine degradation, uracil => beta-alanine, thymine => 3-aminoisobutanoate (M00046)
- Pyrimidine ribonucleotide biosynthesis, UMP => UDP/UTP,CDP/CTP (M00052)
